One subsystem of 293424.17 (emmamglass/bacterialvaginosis_interactions), a genome-scale metabolic model of uncultured Gardnerella sp.: 3 reactions and 1 gene.
The model file names no subsystems; reactions are grouped by the subsystem or pathway that their identifiers have in BiGG, VMH, KEGG or MetaCyc, so a group may be only a fragment of its pathway.
Identifiers like gvg:HMPREF0421_20841 are KEGG genes, often of other species, which seem to stand in for this genome's matching genes.

reaction | equation | compartment | EC | gene rule | PMID
2-phenyl-1,3-propanediol monocarbamate:NAD+ oxidoreductase | 2-Phenyl-1,3-propanediol monocarbamate + NAD <=> 3-Carbamoyl-2-phenylpropionaldehyde + NADH + H+ | cytosol | 1.1.1.1 | gvg:HMPREF0421_20841 | -
4-hydroxy-5-phenyltetrahydro-1,3-oxazin-2-one:NAD+ oxidoreductase | 4-Hydroxy-5-phenyltetrahydro-1,3-oxazin-2-one + NAD => 5-Phenyl-1,3-oxazinane-2,4-dione + NADH + H+ | cytosol | 1.1.1.1 | gvg:HMPREF0421_20841 | -
alcophosphamide:NAD+ oxidoreductase | Aldophosphamide + NADH + H+ <=> Alcophosphamide + NAD | cytosol | 1.1.1.1 | gvg:HMPREF0421_20841 | -

Subsystem: Drug metabolism - cytochrome P450